Organism: Homo sapiens

Components:
1. NARS1 (Asparagine--tRNA ligase, cytoplasmic, UniProt O43776)
2. VRK1 (Serine/threonine-protein kinase VRK1, UniProt Q99986)
3. RBM12 (RNA-binding protein 12, UniProt Q9NTZ6)
4. SBDS (Ribosome maturation protein SBDS, UniProt Q9Y3A5)

hu.MAP: huMAP3_07310.1
Evidence: machine learning method evidence used in automatic assertion (ECO:0008004)

Complex: Predicted complex NARS1-RBM12-SBDS-VRK1
Complex Portal accession: CPX-22455